L-leucine biosynthesis in Paenibacillus agri

Class: Amino-acid biosynthesis. Proteins placed by automatic annotation (unreviewed entries).

Sub-pathway: L-leucine from 3-methyl-2-oxobutanoate
Step 1 of 4: 2-isopropylmalate synthase (EC 2.3.3.13). Genes: leuA (HPT30_03015, A0A850EDI5)
  3-methyl-2-oxobutanoate + acetyl-CoA + H2O = (2S)-2-isopropylmalate + CoA + H(+) [RHEA:21524]
Step 2 of 4: 3-isopropylmalate dehydratase (EC 4.2.1.33). Genes: leuC (HPT30_22870, A0A850ETN7), leuD (HPT30_22865, A0A850EU29)
  (2R,3S)-3-isopropylmalate = (2S)-2-isopropylmalate [RHEA:32287]
Step 3 of 4: 3-isopropylmalate dehydrogenase (EC 1.1.1.85). Genes: leuB (HPT30_09760, A0A850EM78)
  (2R,3S)-3-isopropylmalate + NAD(+) = 4-methyl-2-oxopentanoate + CO2 + NADH [RHEA:32271]
Step 4 of 4: branched-chain-amino-acid transaminase (EC 2.6.1.42). Genes: ilvE (HPT30_01600, A0A850EI67)
  L-isoleucine + 2-oxoglutarate = (S)-3-methyl-2-oxopentanoate + L-glutamate [RHEA:24801]
  L-valine + 2-oxoglutarate = 3-methyl-2-oxobutanoate + L-glutamate [RHEA:24813]
  L-leucine + 2-oxoglutarate = 4-methyl-2-oxopentanoate + L-glutamate [RHEA:18321]

Not placed at a step:
Other members. Genes: HPT30_24615 (A0A850EV46)
